Organism: Mycolicibacterium thermoresistibile ATCC 19527. Proteins placed by automatic annotation (unreviewed entries).

Sub-pathway: 7,8-diaminononanoate from 8-amino-7-oxononanoate (SAM route)
Step 1 of 1: adenosylmethionine--8-amino-7-oxononanoate transaminase (EC 2.6.1.62). Genes: bioA (KEK_00430, G7CAU4)
  (8S)-8-amino-7-oxononanoate + S-adenosyl-L-methionine = S-adenosyl-4-methylsulfanyl-2-oxobutanoate + (7R,8S)-7,8-diammoniononanoate [RHEA:16861]

Sub-pathway: biotin from 7,8-diaminononanoate
Step 1 of 2: dethiobiotin synthase (EC 6.3.3.3). Genes: bioD (KEK_00440, G7CAU6)
  (7R,8S)-7,8-diammoniononanoate + CO2 + ATP = (4R,5S)-dethiobiotin + ADP + phosphate + 3 H(+) [RHEA:15805]
Step 2 of 2: biotin synthase (EC 2.8.1.6). Genes: bioB (KEK_00455, G7CAU9)
  (4R,5S)-dethiobiotin + (sulfur carrier)-SH + 2 reduced [2Fe-2S]-[ferredoxin] + 2 S-adenosyl-L-methionine = (sulfur carrier)-H + biotin + 2 5'-deoxyadenosine + 2 L-methionine + 2 oxidized [2Fe-2S]-[ferredoxin] [RHEA:22060]

Pathway: biotin biosynthesis (cofactor biosynthesis) in Mycolicibacterium thermoresistibile ATCC 19527.
